Organism: Durio zibethinus
Source: MapMan bin assignment (PLAZA 5.0)

Genes assigned to this bin (3):
- Duzib235G0738
- Duzib192G0303
- Duzib128G1999

MapMan bin: Cell wall organisation > cellulose > cellulose synthase complex (CSC) > CSC components > class-A endo-1,4-beta-glucanase (KOR)
Identifier: 21.1.1.1.2
Parent bin: Cell wall organisation > cellulose > cellulose synthase complex (CSC) > CSC components
